A KEGG organism pathway
Organism: Meiothermus taiwanensis (Prokaryotes > Bacteria > Deinococcota > Meiothermus)
Genes are placed on KEGG's reference pathway by orthology. The organism may not use every step.

Genes:
* eno (Mtai_v1c00030): enolase [K01689; EC 4.2.1.11]
* Mtai_v1c11440: 3' exoribonuclease [K00962; EC 2.7.7.8]
* Mtai_v1c13780: ribonuclease R [K12573; EC 3.1.13.1]
* deaD (Mtai_v1c02740): ATP-dependent RNA helicase DeaD [K05592; EC 5.6.2.7]
* Mtai_v1c28430: ATP-dependent DNA helicase, RecQ family [K03654; EC 5.6.2.4]
* Mtai_v1c16130: transcription termination factor Rho [K03628]
* Mtai_v1c04730: RNA binding metal dependent phosphohydrolase [K18682; EC 3.1.-.-]
* Mtai_v1c11430: beta-lactamase [K12574; EC 3.1.-.-]
* Mtai_v1c03330: 6-phosphofructokinase [K00850; EC 2.7.1.11]
* Mtai_v1c29410: 6-phosphofructokinase [K00850; EC 2.7.1.11]
* Mtai_v1c26200: chaperone protein DnaK [K04043]
* Mtai_v1c18540: chaperonin GroEL [K04077; EC 5.6.1.7]
* Mtai_v1c17220: Polyphosphate kinase [K00937; EC 2.7.4.1]

Name of this pathway: RNA degradation - Meiothermus taiwanensis
KEGG pathway mtai03018
Class: Genetic Information Processing > Folding, sorting and degradation

The correct processing, quality control and turnover of cellular RNA molecules are critical to many aspects in the expression of genetic information. In eukaryotes, two major pathways of mRNA decay exist and both pathways are initiated by poly(A) shortening of the mRNA. In the 5' to 3' pathway, this is followed by decapping which then permits the 5' to 3' exonucleolytic degradation of transcripts. In the 3' to 5' pathway, the exosome, a large multisubunit complex, plays a key role. The exosome exists in archaeal cells, too. In bacteria, endoribonuclease E, a key enzyme involved in RNA decay and processing, organizes a protein complex called degradosome. RNase E or R interacts with the phosphate-dependent exoribonuclease polynucleotide phosphorylase, DEAD-box helicases, and additional factors in the RNA-degrading complex.
